Pathway: Cyanoamino acid metabolism - Treponema paraluiscuniculi Cuniculi A
KEGG pathway tpl00460
Organism: Treponema paraluiscuniculi Cuniculi A (Prokaryotes > Bacteria > Spirochaetota > Treponema)
Projected from a reference pathway through KEGG orthologs, so not all of it need apply to this organism.
Class: Metabolism > Metabolism of other amino acids

## Reactions
- L-Aspartate => L-Asparagine. ATP + L-Aspartate + Ammonia <=> AMP + Diphosphate + L-Asparagine (R00483, EC 6.3.1.1). Catalysed by aspartate--ammonia ligase: asnA (TPCCA_0556).
- Glycine <=> L-Serine. 5,10-Methylenetetrahydrofolate + Glycine + H2O <=> Tetrahydrofolate + L-Serine (R00945, EC 2.1.2.1). Catalysed by glycine hydroxymethyltransferase: glyA (TPCCA_0329).
